MapMan bin: Protein translocation > peroxisome > importomer translocation system > receptor polyubiquitination system
Species: Quercus lobata
Database: MapMan bin assignment (PLAZA 5.0)
Identifier: 23.4.1.4
Parent bin: Protein translocation > peroxisome > importomer translocation system
Child terms with annotated genes: Protein translocation > peroxisome > importomer translocation system > receptor polyubiquitination system > component Pex2 (1); Protein translocation > peroxisome > importomer translocation system > receptor polyubiquitination system > component Pex10 (3)

Protein translocation > peroxisome > importomer translocation system > receptor polyubiquitination system > component Pex2 (1):
- TED3 (Pex2/Pex12 N-terminal domain-containing protein / zinc finger (C3HC4-type RING finger) family protein)

Protein translocation > peroxisome > importomer translocation system > receptor polyubiquitination system > component Pex10 (3):
QL06p019149, PEX10, QL04p096516
